NADH dehydrogenase in Thermophilibacter immobilis LZLJ-2

Genome GCF_015277515.1 (Actinomycetota); 3 of 15 orthologous groups present.

- NuoG, NADH dehydrogenase/NADH:ubiquinone oxidoreductase 75 kD subunit (chain G) (COG1034; EC 7.1.1.2): INP52_RS07060 (WP_194370342.1, 714 aa)
  a ubiquinone + NADH + 5 H(+)(in) = a ubiquinol + NAD(+) + 4 H(+)(out)
- NuoI, Formate hydrogenlyase subunit 6/NADH:ubiquinone oxidoreductase 23 kD subunit (chain I) (COG1143; EC 7.1.1.2): INP52_RS07580 (WP_194370544.1, 174 aa), INP52_RS09470 (WP_194371214.1, 1179 aa)
  a ubiquinone + NADH + 5 H(+)(in) = a ubiquinol + NAD(+) + 4 H(+)(out)
- NuoF, NADH:ubiquinone oxidoreductase, NADH-binding 51 kD subunit (chain F) (COG1894; EC 7.1.1.2): INP52_RS07055 (WP_194370340.1, 363 aa), INP52_RS08080 (WP_194370716.1, 608 aa)
  a ubiquinone + NADH + 5 H(+)(in) = a ubiquinol + NAD(+) + 4 H(+)(out)
Not found in this genome: NuoB (COG0377), NuoD (COG0649), NuoK (COG0713), NuoA (COG0838), NuoJ (COG0839), NuoC (COG0852), NuoH (COG1005), NuoN (COG1007), NuoM (COG1008), NuoL (COG1009), NuoE (COG1905), NDUFA12 (COG3761)
